# RNA biosynthesis > RNA polymerase II-dependent transcription > transcription co-activation > SAGA complex > SPT recruitment module > assembly platform component TRA1

Organism: Panicum hallii
Source: MapMan bin assignment (PLAZA 5.0)

Genes assigned to this bin (1):
- Pahal.2G468700

Identifier: 15.3.4.3.3.1
Parent bin: RNA biosynthesis > RNA polymerase II-dependent transcription > transcription co-activation > SAGA complex > SPT recruitment module
